MapMan bin: Lipid metabolism > fatty acid biosynthesis > citrate shuttle > ATP-dependent citrate lyase heterodimer > alpha chain
Species: Anthoceros agrestis
Database: MapMan bin assignment (PLAZA 5.0)
Identifier: 5.1.1.2.1
Parent bin: Lipid metabolism > fatty acid biosynthesis > citrate shuttle > ATP-dependent citrate lyase heterodimer

Genes assigned to this bin (1):
- AagrBONN_evm.TU.Sc2ySwM_362.502
